FAD biosynthesis in Edaphobacillus lindanitolerans

Class: Cofactor biosynthesis. Proteins placed by automatic annotation (unreviewed entries).

Sub-pathway: FAD from FMN
Step 1 of 1: FAD synthase (EC 2.7.7.2); riboflavin kinase (EC 2.7.1.26). Genes: SAMN05428946_0184 (A0A1U7PLK5)
  FMN + ATP + H(+) = FAD + diphosphate [RHEA:17237]
  riboflavin + ATP = FMN + ADP + H(+) [RHEA:14357]
